N(7)-methylguanine-tRNA biosynthesis in Corynebacterium resistens DSM 45100

Class: tRNA modification. Proteins placed by automatic annotation (unreviewed entries).

Member: tRNA (guanine(46)-N(7))-methyltransferase (EC 2.1.1.33). Genes: trmB (CRES_0550, F8DYS0)
  guanosine(46) in tRNA + S-adenosyl-L-methionine = N(7)-methylguanosine(46) in tRNA + S-adenosyl-L-homocysteine [RHEA:42708]
